Organism: Eragrostis tef
Source: PlantRegMap
Method: promoter motif matches that lie in conserved elements or pass the FunTFBS conservation filter

Targets with a functional binding site (FunTFBS) (68):
augustus_masked-scaffold12-abinit-gene-0.7, augustus_masked-scaffold16540-abinit-gene-0.7, augustus_masked-scaffold2435-abinit-gene-0.4, augustus_masked-scaffold2976-abinit-gene-1.0, augustus_masked-scaffold3100-abinit-gene-0.2, augustus_masked-scaffold746-abinit-gene-0.8, augustus_masked-scaffold8336-abinit-gene-0.0, maker-scaffold10016-snap-gene-0.12, maker-scaffold10091-augustus-gene-0.20, maker-scaffold1084-augustus-gene-1.27, maker-scaffold1097-augustus-gene-0.32, maker-scaffold10973-augustus-gene-0.6, maker-scaffold1104-snap-gene-1.37, maker-scaffold11060-augustus-gene-0.34, maker-scaffold12697-snap-gene-0.17, maker-scaffold1346-augustus-gene-3.35, maker-scaffold141-snap-gene-0.42, maker-scaffold14472-snap-gene-0.32, maker-scaffold1477-augustus-gene-0.22, maker-scaffold1587-augustus-gene-0.25, maker-scaffold1757-augustus-gene-1.47, maker-scaffold1772-augustus-gene-0.34, maker-scaffold2130-augustus-gene-2.29, maker-scaffold2156-snap-gene-1.46, maker-scaffold2223-snap-gene-1.11,
maker-scaffold2435-augustus-gene-0.28, maker-scaffold2638-augustus-gene-2.26, maker-scaffold3119-augustus-gene-0.25, maker-scaffold3280-augustus-gene-1.35, maker-scaffold3413-augustus-gene-0.38, maker-scaffold3569-snap-gene-1.31, maker-scaffold3853-augustus-gene-1.31, maker-scaffold4011-snap-gene-1.51, maker-scaffold4163-snap-gene-0.38, maker-scaffold4349-augustus-gene-2.42, maker-scaffold4359-augustus-gene-0.21, maker-scaffold4723-augustus-gene-1.34, maker-scaffold5-snap-gene-0.20, maker-scaffold5161-snap-gene-0.20, maker-scaffold5617-augustus-gene-0.39, maker-scaffold5658-augustus-gene-0.22, maker-scaffold5766-snap-gene-0.30, maker-scaffold6342-snap-gene-0.39, maker-scaffold6759-augustus-gene-0.26, maker-scaffold7338-augustus-gene-0.28, maker-scaffold7591-snap-gene-1.48, maker-scaffold8066-snap-gene-0.40, maker-scaffold8089-augustus-gene-0.48, maker-scaffold8308-augustus-gene-0.3, maker-scaffold867-snap-gene-1.36,
maker-scaffold8685-snap-gene-0.22, maker-scaffold8793-snap-gene-0.30, maker-scaffold8793-snap-gene-0.32, maker-scaffold9493-snap-gene-0.17, maker-scaffold991-snap-gene-0.27, maker-scaffold9910-augustus-gene-0.16, snap_masked-scaffold1069-abinit-gene-2.20, snap_masked-scaffold11546-abinit-gene-0.32, snap_masked-scaffold1575-abinit-gene-0.7, snap_masked-scaffold1585-abinit-gene-1.37, snap_masked-scaffold231-abinit-gene-0.20, snap_masked-scaffold3223-abinit-gene-0.18, snap_masked-scaffold3785-abinit-gene-0.31, snap_masked-scaffold4217-abinit-gene-0.3, snap_masked-scaffold425-abinit-gene-1.20, snap_masked-scaffold6345-abinit-gene-1.11, snap_masked-scaffold9268-abinit-gene-0.23, snap_masked-scaffold983-abinit-gene-0.22

Targets with a motif in a conserved element (50):
maker-scaffold13705-augustus-gene-0.9, maker-scaffold5471-augustus-gene-1.28, maker-scaffold9786-augustus-gene-0.32, maker-scaffold377-augustus-gene-0.17, maker-scaffold2976-augustus-gene-1.11, maker-scaffold7579-snap-gene-0.3, maker-scaffold4434-snap-gene-0.15, maker-scaffold7989-augustus-gene-1.31, maker-scaffold4382-augustus-gene-0.33, maker-scaffold8505-augustus-gene-0.23, maker-scaffold2628-snap-gene-2.24, augustus_masked-scaffold430-abinit-gene-0.5, maker-scaffold280-snap-gene-1.36, maker-scaffold2300-augustus-gene-0.42, augustus_masked-scaffold5368-abinit-gene-1.0, maker-scaffold6192-augustus-gene-1.28, snap_masked-scaffold10273-abinit-gene-0.13, maker-scaffold3678-snap-gene-0.33, snap_masked-scaffold4970-abinit-gene-0.21, maker-scaffold1052-augustus-gene-1.39, maker-scaffold5208-augustus-gene-0.9, maker-scaffold1622-augustus-gene-0.33, maker-scaffold1617-augustus-gene-0.35, maker-scaffold9094-snap-gene-0.8, maker-scaffold2131-augustus-gene-0.20,
maker-scaffold4353-snap-gene-0.36, maker-scaffold2018-snap-gene-1.41, maker-scaffold1588-augustus-gene-0.18, augustus_masked-scaffold3099-abinit-gene-1.5, maker-scaffold3335-augustus-gene-0.16, maker-scaffold12077-snap-gene-0.71, augustus_masked-scaffold6831-abinit-gene-0.2, snap_masked-scaffold434-abinit-gene-1.41, maker-scaffold460-snap-gene-1.43, maker-scaffold11060-snap-gene-0.39, maker-scaffold1407-snap-gene-3.11, maker-scaffold2815-augustus-gene-0.23, augustus_masked-scaffold1031-abinit-gene-0.5, maker-scaffold2893-augustus-gene-0.31, maker-scaffold4944-augustus-gene-0.28, maker-scaffold5471-snap-gene-0.37, maker-scaffold3087-augustus-gene-0.40, augustus_masked-scaffold7167-abinit-gene-0.3, maker-scaffold12892-snap-gene-0.47, maker-scaffold213-augustus-gene-0.21, maker-scaffold616-augustus-gene-2.44, maker-scaffold458-snap-gene-1.49, maker-scaffold10010-snap-gene-0.17, maker-scaffold51-snap-gene-2.37, maker-scaffold4431-augustus-gene-2.27

Regulon: maker-scaffold1383-augustus-gene-0.26 targets
